Organism: Paractinoplanes brasiliensis. Proteins placed by automatic annotation (unreviewed entries).

Sub-pathway: CoA from (R)-pantothenate
Step 1 of 5: pantothenate kinase (EC 2.7.1.33). Genes: coaX (C8E87_3580, A0A4R6JYM2)
  (R)-pantothenate + ATP = (R)-4'-phosphopantothenate + ADP + H(+) [RHEA:16373]
Step 3 of 5: phosphopantothenoylcysteine decarboxylase (EC 4.1.1.36); phosphopantothenate--cysteine ligase (CTP) (EC 6.3.2.5). Genes: coaBC (C8E87_5361, A0A4R6K350)
  N-[(R)-4-phosphopantothenoyl]-L-cysteine + H(+) = (R)-4'-phosphopantetheine + CO2 [RHEA:16793]
  (R)-4'-phosphopantothenate + L-cysteine + CTP = N-[(R)-4-phosphopantothenoyl]-L-cysteine + CMP + diphosphate + H(+) [RHEA:19397]
Step 4 of 5: pantetheine-phosphate adenylyltransferase (EC 2.7.7.3). Genes: coaD (C8E87_4370, A0A4R6JY69)
  (R)-4'-phosphopantetheine + ATP + H(+) = 3'-dephospho-CoA + diphosphate [RHEA:19801]
Step 5 of 5: dephospho-CoA kinase (EC 2.7.1.24). Genes: coaE (C8E87_1250, A0A4V3C7H1)
  3'-dephospho-CoA + ATP = ADP + CoA + H(+) [RHEA:18245]

Pathway: coenzyme A biosynthesis (cofactor biosynthesis) in Paractinoplanes brasiliensis.
